Organism: Lonicera japonica
Source: MapMan bin assignment (PLAZA 5.0)

Genes assigned to this bin (4):
Lj1A652T35, Lj2A1141T59, Lj3A843T76, Lj8A98T43

MapMan bin: Protein homeostasis > ubiquitin-proteasome system > N-degron pathways > Pro/N-degron pathway > GID ubiquitination complex > component GID7
Identifier: 19.2.1.3.1.7
Parent bin: Protein homeostasis > ubiquitin-proteasome system > N-degron pathways > Pro/N-degron pathway > GID ubiquitination complex
